Organism: Avicennia marina
Source: MapMan bin assignment (PLAZA 5.0)

Genes assigned to this bin (3):
- MSTRG.16556
- MSTRG.25319
- MSTRG.26589

MapMan bin: Solute transport > carrier-mediated transport > VIT family > iron cation transporter (VTL)
Identifier: 24.2.12.3
Parent bin: Solute transport > carrier-mediated transport > VIT family
